Biotin biosynthesis in Rhamnella rubrinervis

Class: Cofactor biosynthesis. Proteins placed by automatic annotation (unreviewed entries).

Other members. Genes: FNV43_RR03248 (A0A8K0HI37), FNV43_RR00443 (A0A8K0HNK9)
